Organism: Homo sapiens
Evidence: text mining, prediction, high-throughput screens or automatic expansion of pathway diagrams; not curated as such by hand

Text-mined or predicted regulation:
Transcription factors without a cited paper, each regulates transcription of [this gene product]: CEBPA, HNF4A, SPI1, STAT1 [PAZAR, DoRothEA confidence D]; CTCF [ENCODE-proximal, PAZAR, DoRothEA confidence D]; NR3C1, STAT3 [ENCODE-proximal]

Target: C1RL
Identifier: Q9NZP8
Protein name: Complement C1r subcomponent-like protein